Organism: Loxia curvirostra. Proteins placed by automatic annotation (unreviewed entries).

Sub-pathway: myo-inositol from D-glucose 6-phosphate
Step 1 of 2: inositol-3-phosphate synthase (EC 5.5.1.4). Genes: Isyna1a (LOXCUR_R15468, A0A7K7J4W2)
  D-glucose 6-phosphate = 1D-myo-inositol 3-phosphate [RHEA:10716]
Step 2 of 2: inositol-phosphate phosphatase (EC 3.1.3.25). Genes: Impa2 (LOXCUR_R11599, A0A7K7IPT9)
  a myo-inositol phosphate + H2O = myo-inositol + phosphate [RHEA:24056]

Not placed at a step:
Other members. Genes: Impa1 (LOXCUR_R03925, A0A7K7ICT7)

Pathway: myo-inositol biosynthesis (polyol metabolism) in Loxia curvirostra.
